CDP-diacylglycerol biosynthesis in Oceanobacillus arenosus

Class: Phospholipid metabolism. Proteins placed by automatic annotation (unreviewed entries).

Sub-pathway: CDP-diacylglycerol from sn-glycerol 3-phosphate
Step 3 of 3: phosphatidate cytidylyltransferase (EC 2.7.7.41). Genes: CWR48_07270 (A0A3D8PTR0)
  a 1,2-diacyl-sn-glycero-3-phosphate + CTP + H(+) = a CDP-1,2-diacyl-sn-glycerol + diphosphate [RHEA:16229]
